Brassinosteroid signaling

Organism: Triticum spelta subsp. spelta
Source: Plant Reactome R-TSP-5632095; GO: brassinosteroid mediated signaling pathway (GO:0009742)

Inferred computationally, by protein orthology, from the curated rice pathway; names of forms and residue numbers follow that pathway's proteins.

Part of: Hormone signaling, transport, and metabolism; Regulation of seed size

Steps, following the curated links (steps without a link are placed after those that make their inputs):

Step 1. OsBSU is phosphorylated
Equation: OsBSU → Homologues of Phospho OsBSU
Compartment: cytosol
Catalysed by: Homologues of Phospho BSK1 [plasma membrane], protein serine/threonine kinase activity (EC 2.7.11.-)
Where:
  OsBSU = any of Homologues of OsBSU (LOC_Os05g05240), Homologues of OsBSU (LOC_Os12g42310)
  Homologues of OsBSU (LOC_Os05g05240) = any of TraesTSP1D01G104500, TraesTSP1A01G102900, TraesTSP1B01G115800
  Homologues of OsBSU (LOC_Os12g42310) = any of TraesTSP5A01G033300, TraesTSP5B01G031900, TraesTSP5D01G044500
  Homologues of Phospho OsBSU = any of phospho-TraesTSP5A01G033300, phospho-TraesTSP5B01G031900, phospho-TraesTSP5D01G044500
  phospho-TraesTSP5A01G033300: with O-phospho-L-serine
  phospho-TraesTSP5B01G031900: with O-phospho-L-serine
  phospho-TraesTSP5D01G044500: with O-phospho-L-serine
  Homologues of Phospho BSK1 = any of phospho-TraesTSP1D01G216600, phospho-TraesTSP1B01G202400, phospho-TraesTSP1A01G212900
  phospho-TraesTSP1D01G216600: with O-phospho-L-serine
  phospho-TraesTSP1B01G202400: with O-phospho-L-serine
  phospho-TraesTSP1A01G212900: with O-phospho-L-serine

Step 2. phosphorylated BSU transported to nucleus
Equation: Homologues of Phospho OsBSU [cytosol] → Homologues of Phospho OsBSU [nucleoplasm]

Step 3. Phospho GSK is dephosphorylated
Equation: phosphorylated Homologues of GSK1 (LOC_Os01g10840) → Homologues of GSK1 (LOC_Os01g10840)
Compartment: nucleoplasm
Catalysed by: Homologues of Phospho OsBSU, phosphatase activity (EC 3.1.3)
Where:
  Homologues of GSK1 (LOC_Os01g10840) = any of TraesTSP3B01G178500, TraesTSP3A01G154000, TraesTSP3D01G155900

Step 4. Phospho BZR/BES is dephosphorylated
Equation: phosphoprylated BZR/BES → BZR/BES
Compartment: nucleoplasm
Catalysed by: PP2A, phosphoprotein phosphatase activity (EC 3.1.3.55)
Where:
  phosphoprylated BZR/BES = any of Homologues of Phospho BES, Homologues of Phospho BZR1
  Homologues of Phospho BES = any of phospho-TraesTSP2B01G242200, phospho-TraesTSP2D01G225800, phospho-TraesTSP2A01G203800
  phospho-TraesTSP2B01G242200: with O-phospho-L-serine
  phospho-TraesTSP2D01G225800: with O-phospho-L-serine
  phospho-TraesTSP2A01G203800: with O-phospho-L-serine
  Homologues of Phospho BZR1 = any of phospho-TraesTSP3D01G158000, phospho-TraesTSP3B01G181000, phospho-TraesTSP3A01G151700
  phospho-TraesTSP3D01G158000: with O-phospho-L-serine
  phospho-TraesTSP3B01G181000: with O-phospho-L-serine
  phospho-TraesTSP3A01G151700: with O-phospho-L-serine
  BZR/BES = any of Homologues of BES like (LOC_Os07g39220), Homologues of BZR1 (LOC_Os01g10610), Homologues of BZR1 (LOC_Os02g13900)
  Homologues of BES like (LOC_Os07g39220) = any of TraesTSP2B01G242200, TraesTSP2D01G225800, TraesTSP2A01G203800
  Homologues of BZR1 (LOC_Os01g10610) = any of TraesTSP3D01G158000, TraesTSP3B01G181000, TraesTSP3A01G151700
  Homologues of BZR1 (LOC_Os02g13900) = any of TraesTSP6D01G339300, TraesTSP6B01G398700, TraesTSP6A01G321000
  PP2A = any of Homologues of PP2A-Like (LOC_Os03g07150), Homologues of PP2A-like (LOC_Os01g49690), Homologues of PP2A-like (LOC_Os02g13110), Homologues of PP2A-like (LOC_Os03g62730), Homologues of PP2A-like (LOC_Os06g36770), Homologues of PP2A-like (LOC_Os09g11230), Homologues of PP2A-like (LOC_Os10g33680), Homologues of PP2A1 (LOC_Os06g36770), Homologues of PP2A2 (LOC_Os03g59060)
  Homologues of PP2A-Like (LOC_Os03g07150) = any of TraesTSP4D01G300000, TraesTSP4A01G021100, TraesTSP4B01G302000
  Homologues of PP2A-like (LOC_Os01g49690) = any of TraesTSP3D01G286100, TraesTSP3A01G287000, TraesTSP3B01G322300
  Homologues of PP2A-like (LOC_Os02g13110) = any of TraesTSP6A01G163500, TraesTSP6D01G187800, TraesTSP6B01G237200
  Homologues of PP2A-like (LOC_Os03g62730) = any of TraesTSP5D01G575100, TraesTSP5B01G582500, TraesTSP4A01G359100
  Homologues of PP2A-like (LOC_Os06g36770) = any of TraesTSP7D01G399200, TraesTSP7B01G288200, TraesTSP7A01G387400
  Homologues of PP2A-like (LOC_Os09g11230) = any of TraesTSP5B01G189100, TraesTSP5D01G195400, TraesTSP5A01G187500
  Homologues of PP2A-like (LOC_Os10g33680) = any of TraesTSP1B01G180300, TraesTSP1A01G174200, TraesTSP1D01G172400
  Homologues of PP2A1 (LOC_Os06g36770) = any of TraesTSP7D01G393600, TraesTSP7B01G282500, TraesTSP7A01G393500
  Homologues of PP2A2 (LOC_Os03g59060) = any of TraesTSP5D01G503400, TraesTSP5A01G479500, TraesTSP5B01G506600
Leads to: step 5

Step 5. Transcription of LIC
Outputs: Homologues of OsLIC
Compartment: nucleoplasm
Where:
  Homologues of OsLIC = any of TraesTSP7A01G447900, TraesTSP7B01G336800, TraesTSP7D01G446100

Step 6. 14-3-3 retains Phospho BZR/BES in cytosol
Equation: 14-3-3 + phosphoprylated BZR/BES → 14-3-3/Phosphorylated BZR complex
Compartment: cytosol
Negative regulators: 14-3-3/Phospho BKI1 complex
Where:
  14-3-3 = any of Homologues of 14-3-3 (LOC_Os03g50290), Homologues of 14-3-3 (LOC_Os02g36974), Homologues of 14-3-3 (LOC_Os04g38870), Homologues of 14-3-3 (LOC_Os08g37490), Homologues of 14-3-3 (LOC_Os11g34450), Homologues of 14-3-3 (LOC_Os11g39540)
  Homologues of 14-3-3 (LOC_Os03g50290) = any of TraesTSP4A01G280200, TraesTSP4D01G048600, TraesTSP4B01G047700
  Homologues of 14-3-3 (LOC_Os02g36974) = any of TraesTSP3A01G058100, TraesTSP3D01G065300, TraesTSP3B01G084600
  Homologues of 14-3-3 (LOC_Os04g38870) = any of TraesTSP2B01G377000, TraesTSP2D01G356200, TraesTSP2A01G353700
  Homologues of 14-3-3 (LOC_Os08g37490) = any of TraesTSP7A01G319700, TraesTSP7B01G204300, TraesTSP7D01G322400
  Homologues of 14-3-3 (LOC_Os11g34450) = any of TraesTSP4A01G153800, TraesTSP4B01G167200, TraesTSP4D01G166000
  Homologues of 14-3-3 (LOC_Os11g39540) = any of TraesTSP4B01G158200, TraesTSP4A01G174400
  14-3-3/Phosphorylated BZR complex = complex of 14-3-3, phosphoprylated BZR/BES
  14-3-3/Phospho BKI1 complex = complex of 14-3-3, Ghost homologue of Phospho BKI1

Step 7. Transcription of BZR
Outputs: BZR/BES
Compartment: nucleoplasm

Step 8. BZR/BES is phosphorylated
Equation: BZR/BES → phosphoprylated BZR/BES
Compartment: nucleoplasm
Catalysed by: Homologues of GSK1 (LOC_Os01g10840), protein serine/threonine kinase activity (EC 2.7.11.-)
Positive regulators: 14-3-3/Phosphorylated BZR complex [cytosol]

Step 9. Phosphorylated BZR/BES transportd to the cytosol
Equation: phosphoprylated BZR/BES [nucleoplasm] → phosphoprylated BZR/BES [cytosol]

Step 10. transcription of ILI1
Outputs: Homologues of ILI (LOC_Os04g54900)
Compartment: nucleoplasm
Positive regulators: BZR/BES
Negative regulators: Homologues of OsLIC
Where:
  Homologues of ILI (LOC_Os04g54900) = any of TraesTSP2A01G560800, TraesTSP2D01G572400, TraesTSP2D01G572500, TraesTSP2B01G593200, TraesTSP2A01G560700

Step 11. transcription of IBH1
Outputs: Homologues of IBH1 (LOC_Os04g56500)
Compartment: nucleoplasm
Positive regulators: Homologues of OsLIC
Negative regulators: BZR/BES | Homologues of ILI (LOC_Os04g54900)
Where:
  Homologues of IBH1 (LOC_Os04g56500) = any of TraesTSP2D01G547000, TraesTSP2B01G566300, TraesTSP2A01G535800

Step 12. BZR recruits TPR
Equation: BZR/BES + TPL/TPR → BZR/TPR
Compartment: nucleoplasm
Where:
  TPL/TPR = any of Homologues of TPL/TPR1 (Os01g0254100), Homologues of TPL/TPR2, Homologues of TPR3 (LOC_Os03g14980)
  Homologues of TPL/TPR1 (Os01g0254100) = any of TraesTSP3A01G193600, TraesTSP3B01G229800, TraesTSP3D01G199400
  Homologues of TPL/TPR2 = any of TraesTSP7B01G209500, TraesTSP7D01G323600, TraesTSP7A01G320500
  Homologues of TPR3 (LOC_Os03g14980) = any of TraesTSP4D01G235700, TraesTSP4A01G087100
  BZR/TPR = complex of BZR/BES, TPL/TPR

Step 13. BZR interacts with PIF4
Equation: BZR/BES + PIF4 like → BZR/PIF4
Compartment: nucleoplasm
Where:
  PIF4 like = any of Homologues of PIF like (LOC_Os12g41650), Homologues of PIF like (LOC_Os07g05010), Homologues of PIF like (LOC_Os03g56950)
  Homologues of PIF like (LOC_Os12g41650) = any of TraesTSP5A01G054600, TraesTSP5B01G060400, TraesTSP5D01G068500
  Homologues of PIF like (LOC_Os07g05010) = any of TraesTSP2B01G298200, TraesTSP2D01G283300, TraesTSP2A01G275500
  Homologues of PIF like (LOC_Os03g56950) = any of TraesTSP5D01G464600, TraesTSP5A01G442000, TraesTSP5B01G461100
  BZR/PIF4 = complex of BZR/BES, PIF4 like

Step 14. BIM1 like interacts with BZR
Equation: BIM1 like + BZR/BES → BZR/BIM1
Compartment: nucleoplasm
Where:
  BIM1 like = any of TraesTSP5A01G263300, Homologues of BIM1 like
  Homologues of BIM1 like = any of TraesTSP6B01G341200, TraesTSP6A01G269900, TraesTSP6D01G287500
  BZR/BIM1 = complex of BIM1 like, BZR/BES

Step 15. Transcription of DLT
Outputs: Homologues of DLT (LOC_Os06g03710)
Compartment: nucleoplasm
Where:
  Homologues of DLT (LOC_Os06g03710) = any of TraesTSP7D01G061600, TraesTSP4A01G460000, TraesTSP7A01G061000

Step 16. Transcription of WRKY
Outputs: Homologues of WRKY 11 (LOC_Os01g436500)
Compartment: nucleoplasm
Where:
  Homologues of WRKY 11 (LOC_Os01g436500) = any of TraesTSP3B01G282800, TraesTSP3A01G250300, TraesTSP3D01G250900

Participating genes (103): TraesTSP1A01G102900, TraesTSP1A01G174200, TraesTSP1A01G212900, TraesTSP1B01G115800, TraesTSP1B01G180300, TraesTSP1B01G202400, TraesTSP1D01G104500, TraesTSP1D01G172400, TraesTSP1D01G216600, TraesTSP2A01G203800, TraesTSP2A01G275500, TraesTSP2A01G353700, TraesTSP2A01G535800, TraesTSP2A01G560700, TraesTSP2A01G560800, TraesTSP2B01G242200, TraesTSP2B01G298200, TraesTSP2B01G377000, TraesTSP2B01G566300, TraesTSP2B01G593200, TraesTSP2D01G225800, TraesTSP2D01G283300, TraesTSP2D01G356200, TraesTSP2D01G547000, TraesTSP2D01G572400, TraesTSP2D01G572500, TraesTSP3A01G058100, TraesTSP3A01G151700, TraesTSP3A01G154000, TraesTSP3A01G193600, TraesTSP3A01G250300, TraesTSP3A01G287000, TraesTSP3B01G084600, TraesTSP3B01G178500, TraesTSP3B01G181000, TraesTSP3B01G229800, TraesTSP3B01G282800, TraesTSP3B01G322300, TraesTSP3D01G065300, TraesTSP3D01G155900, TraesTSP3D01G158000, TraesTSP3D01G199400, TraesTSP3D01G250900, TraesTSP3D01G286100, TraesTSP4A01G021100, TraesTSP4A01G087100, TraesTSP4A01G153800, TraesTSP4A01G174400, TraesTSP4A01G280200, TraesTSP4A01G359100, TraesTSP4A01G460000, TraesTSP4B01G047700, TraesTSP4B01G158200, TraesTSP4B01G167200, TraesTSP4B01G302000, TraesTSP4D01G048600, TraesTSP4D01G166000, TraesTSP4D01G235700, TraesTSP4D01G300000, TraesTSP5A01G033300, TraesTSP5A01G054600, TraesTSP5A01G187500, TraesTSP5A01G263300, TraesTSP5A01G442000, TraesTSP5A01G479500, TraesTSP5B01G031900, TraesTSP5B01G060400, TraesTSP5B01G189100, TraesTSP5B01G461100, TraesTSP5B01G506600, TraesTSP5B01G582500, TraesTSP5D01G044500, TraesTSP5D01G068500, TraesTSP5D01G195400, TraesTSP5D01G464600, TraesTSP5D01G503400, TraesTSP5D01G575100, TraesTSP6A01G163500, TraesTSP6A01G269900, TraesTSP6A01G321000, TraesTSP6B01G237200, TraesTSP6B01G341200, TraesTSP6B01G398700, TraesTSP6D01G187800, TraesTSP6D01G287500, TraesTSP6D01G339300, TraesTSP7A01G061000, TraesTSP7A01G319700, TraesTSP7A01G320500, TraesTSP7A01G387400, TraesTSP7A01G393500, TraesTSP7A01G447900, TraesTSP7B01G204300, TraesTSP7B01G209500, TraesTSP7B01G282500, TraesTSP7B01G288200, TraesTSP7B01G336800, TraesTSP7D01G061600, TraesTSP7D01G322400, TraesTSP7D01G323600, TraesTSP7D01G393600, TraesTSP7D01G399200, TraesTSP7D01G446100